Glutathione metabolism - Borreliella afzelii Tom3107
KEGG pathway baft00480
Organism: Borreliella afzelii Tom3107 (Prokaryotes > Bacteria > Spirochaetota > Borreliella)
Genes are placed on KEGG's reference pathway by orthology. The organism may not use every step.
Class: Metabolism > Metabolism of other amino acids

## Reactions
Cys-Gly => Glycine + L-Cysteine. Cys-Gly + H2O <=> L-Cysteine + Glycine (R00899, EC 3.4.13.-). Catalysed by dipeptidase D: P612_03110.
R-S-Cysteinylglycine => S-Substituted L-cysteine + Glycine. R-S-Cysteinylglycine + H2O <=> S-Substituted L-cysteine + Glycine (R04951, EC 3.4.13.-). Catalysed by dipeptidase D: P612_03110.
NADP+ => NADPH. 6-Phospho-D-gluconate + NADP+ <=> D-Ribulose 5-phosphate + CO2 + NADPH + H+ (R01528, EC 1.1.1.44). Catalysed by 6-phosphogluconate dehydrogenase: P612_02855.
NADP+ => NADPH. beta-D-Glucose 6-phosphate + NADP+ <=> D-Glucono-1,5-lactone 6-phosphate + NADPH + H+ (R02736, EC 1.1.1.363, 1.1.1.49). Catalysed by glucose-6-phosphate 1-dehydrogenase: P612_03295.

## Other genes on the map
[EC:3.4.13.-]
